One subsystem of Gemmobacter-aquarius (paromita98/RECONSTRUCTION-OF-GENOME-SCALE-METABOLIC-MODEL), a genome-scale metabolic model of Paragemmobacter aquarius: 60 reactions and 1 gene.

- CoA + 3-Oxoadipyl-CoA -> Acetyl-CoA + Succinyl-CoA in the cytosol. Succinyl-CoA:acetyl-CoA C-acyltransferase (EC 2.3.1.9, 2.3.1.16), no gene assigned.
- Acetyl-CoA + Propionyl-CoA <-> CoA + 2-Methylacetoacetyl-CoA in the cytosol. acetyl-CoA:propanoyl-CoA 2-C-acetyltransferase (EC 2.3.1.9, 2.3.1.16), no gene assigned.
- Acetyl-CoA + Butyryl-CoA <-> CoA + 3-Oxohexanoyl-CoA in the cytosol. butanoyl-CoA:acetyl-CoA C-butanoyltransferase (EC 2.3.1.9, 2.3.1.16), no gene assigned.
- NAD + (S)-Hydroxyhexanoyl-CoA <-> H+ + NADH + 3-Oxohexanoyl-CoA in the cytosol. (S)-Hydroxyhexanoyl-CoA:NAD+ oxidoreductase (EC 1.1.1.35), encoded by NZ_CP028918_1_3273665_3275830.
- Acetyl-CoA + Octanoyl-CoA <-> CoA + 3-Oxodecanoyl-CoA in the cytosol. Octanoyl-CoA:acetyl-CoA C-acyltransferase (EC 2.3.1.9, 2.3.1.16), no gene assigned.
- NAD + (S)-Hydroxydecanoyl-CoA <-> H+ + NADH + 3-Oxodecanoyl-CoA in the cytosol. (S)-Hydroxydecanoyl-CoA:NAD+ oxidoreductase (EC 1.1.1.35), encoded by NZ_CP028918_1_3273665_3275830.
- Acetyl-CoA + Myristoyl-CoA <-> CoA + 3-Oxopalmitoyl-CoA in the cytosol. myristoyl-CoA:acetylCoA C-myristoyltransferase (EC 2.3.1.9, 2.3.1.16), no gene assigned.
- NAD + (S)-3-Hydroxyhexadecanoyl-CoA <-> H+ + NADH + 3-Oxopalmitoyl-CoA in the cytosol. (S)-3-Hydroxyhexadecanoyl-CoA:NAD+ oxidoreductase (EC 1.1.1.35), encoded by NZ_CP028918_1_3273665_3275830.
- Acetyl-CoA + Decanoyl-CoA <-> CoA + 3-Oxododecanoyl-CoA in the cytosol. Decanoyl-CoA:acetyl-CoA C-acyltransferase (EC 2.3.1.9, 2.3.1.16), no gene assigned.
- NAD + (S)-3-Hydroxydodecanoyl-CoA <-> H+ + NADH + 3-Oxododecanoyl-CoA in the cytosol. (S)-3-Hydroxydodecanoyl-CoA:NAD+ oxidoreductase (EC 1.1.1.35), encoded by NZ_CP028918_1_3273665_3275830.
- Acetyl-CoA + Hexanoyl-CoA <-> CoA + 3-Oxooctanoyl-CoA in the cytosol. Hexanoyl-CoA:acetyl-CoA C-acyltransferase (EC 2.3.1.9, 2.3.1.16), no gene assigned.
- NAD + (S)-Hydroxyoctanoyl-CoA <-> H+ + NADH + 3-Oxooctanoyl-CoA in the cytosol. (S)-Hydroxyoctanoyl-CoA:NAD+ oxidoreductase (EC 1.1.1.35), encoded by NZ_CP028918_1_3273665_3275830.
- CoA + Benzoyl acetyl-CoA <-> H+ + Acetyl-CoA + Benzoyl-CoA in the cytosol. rxn03796 (EC 2.3.1.9, 2.3.1.16), no gene assigned.
- Acetyl-CoA + Acyl-CoA <-> CoA + 3-Oxoacyl-CoA in the cytosol. Acyl-CoA:acetyl-CoA C-acyltransferase (EC 2.3.1.9, 2.3.1.16), no gene assigned.
- NAD + (S)-3-Hydroxyacyl-CoA <-> H+ + NADH + 3-Oxoacyl-CoA in the cytosol. (3S)-3-Hydroxyacyl-CoA:NAD+ oxidoreductase (EC 1.1.1.35), encoded by NZ_CP028918_1_3273665_3275830.
- Acetyl-CoA + Lauroyl-CoA <-> CoA + 3-Oxotetradecanoyl-CoA in the cytosol. Lauroyl-CoA:acetyl-CoA C-acyltransferase (EC 2.3.1.9, 2.3.1.16), no gene assigned.
- H+ + NADH + 3-Oxotetradecanoyl-CoA -> NAD + (S)-3-Hydroxytetradecanoyl-CoA in the cytosol. (S)-3-Hydroxytetradecanoyl-CoA:NAD+ oxidoreductase (EC 1.1.1.35), encoded by NZ_CP028918_1_3273665_3275830.
- (S)-3-Hydroxytetradecanoyl-CoA <-> H2O + (2E)-Tetradecenoyl-CoA in the cytosol. (S)-3-Hydroxytetradecanoyl-CoA hydro-lyase (EC 4.2.1.17), encoded by NZ_CP028918_1_3273665_3275830.
- Acetyl-CoA + OPC6-CoA <-> CoA + 3-Oxo-OPC8-CoA in the cytosol. rxn07681 (EC 2.3.1.9, 2.3.1.16), no gene assigned.
- NAD + 3-Hydroxy-OPC8-CoA <-> H+ + NADH + 3-Oxo-OPC8-CoA in the cytosol. rxn07680 (EC 1.1.1.35), encoded by NZ_CP028918_1_3273665_3275830.
- Acetyl-CoA + OPC4-CoA <-> CoA + 3-Oxo-OPC6-CoA in the cytosol. rxn07685 (EC 2.3.1.9, 2.3.1.16), no gene assigned.
- NAD + 3-Hydroxy-OPC6-CoA <-> H+ + NADH + 3-Oxo-OPC6-CoA in the cytosol. rxn07684 (EC 1.1.1.35), encoded by NZ_CP028918_1_3273665_3275830.
- Acetyl-CoA + (+)-7-Isojasmonic acid CoA <-> CoA + 3-Oxo-OPC4-CoA in the cytosol. rxn07689 (EC 2.3.1.9, 2.3.1.16), no gene assigned.
- NAD + 3-Hydroxy-OPC4-CoA <-> H+ + NADH + 3-Oxo-OPC4-CoA in the cytosol. rxn07688 (EC 1.1.1.35), encoded by NZ_CP028918_1_3273665_3275830.
- Acetyl-CoA + (4Z,7Z,10Z,13Z,16Z,19Z)-Docosahexaenoyl-CoA <-> CoA + (6Z,9Z,12Z,15Z,18Z,21Z)-3-Oxotetracosahexa-6,9,12,15,18,21-enoyl-CoA in the cytosol. rxn07727 (EC 2.3.1.9, 2.3.1.16), no gene assigned.
- Acetyl-CoA + (4Z,7Z,10Z,13Z,16Z)-Docosapentaenoyl-CoA <-> CoA + (6Z,9Z,12Z,15Z,18Z)-3-Oxotetracosapenta-6,9,12,15,18-enoyl-CoA in the cytosol. rxn07743 (EC 2.3.1.9, 2.3.1.16), no gene assigned.
- CoA + 7-Methyl-3-oxo-6-octenoyl-CoA <-> Acetyl-CoA + 5-Methylhex-4-enoyl-CoA in the cytosol. 7-methyl-3-oxo-6-octenoyl-CoA:acetyl-CoA C-acyltransferase (EC 2.3.1.9, 2.3.1.16), no gene assigned.
- CoA + 5-Methyl-3-oxo-4-hexenoyl-CoA <-> H+ + Acetyl-CoA + Dimethylacryloyl-CoA in the cytosol. 3-methylcrotonyl-CoA:acetyl-CoA C-acyltransferase (EC 2.3.1.9, 2.3.1.16), no gene assigned.
- 3-Hydroxyisovaleryl-CoA <-> H2O + H+ + Dimethylacryloyl-CoA in the cytosol. 3-Hydroxyisopentyl-CoA hydro-lyase (EC 4.2.1.17), encoded by NZ_CP028918_1_3273665_3275830.
- NAD + (S)-3-Hydroxybutyryl-CoA <-> H+ + NADH + Acetoacetyl-CoA in the cytosol. (S)-3-Hydroxybutanoyl-CoA:NAD+ oxidoreductase (EC 1.1.1.35), encoded by NZ_CP028918_1_3273665_3275830.
- 3-Hydroxypropanoyl-CoA <-> H2O + Acrylyl-CoA in the cytosol. 3-Hydroxypropionyl-CoA hydro-lyase (EC 4.2.1.17), encoded by NZ_CP028918_1_3273665_3275830.
- (S)-3-Hydroxydodecanoyl-CoA <-> H2O + (2E)-Dodecenoyl-CoA in the cytosol. (S)-3-Hydroxydodecanoyl-CoA hydro-lyase (EC 4.2.1.17), encoded by NZ_CP028918_1_3273665_3275830.
- 2-methyl-3-hydroxy-butyryl-CoA <-> H2O + Tiglyl-CoA in the cytosol. (2S,3S)-3-Hydroxy-2-methylbutanoyl-CoA hydro-liase (EC 4.2.1.17), encoded by NZ_CP028918_1_3273665_3275830.
- H2O + H+ + Tiglyl-CoA <-> 3-Hydroxy-2-methyl-butyryl-CoA in the cytosol. Enoyl-CoA-hydratase-1 (EC 4.2.1.17), encoded by NZ_CP028918_1_3273665_3275830.
- H2O + Methacrylyl-CoA <-> (S)-3-Hydroxyisobutyryl-CoA in the cytosol. (S)-3-Hydroxyisobutyryl-CoA hydro-lyase (EC 4.2.1.17), encoded by NZ_CP028918_1_3273665_3275830.
- (S)-3-Hydroxyhexadecanoyl-CoA <-> H2O + (2E)-Hexadecenoyl-CoA in the cytosol. (S)-3-Hydroxyhexadecanoyl-CoA hydro-lyase (EC 4.2.1.17), encoded by NZ_CP028918_1_3273665_3275830.
- (S)-Hydroxydecanoyl-CoA <-> H2O + (2E)-Decenoyl-CoA in the cytosol. (S)-Hydroxydecanoyl-CoA hydro-lyase (EC 4.2.1.17), encoded by NZ_CP028918_1_3273665_3275830.
- (S)-Hydroxyoctanoyl-CoA <-> H2O + (2E)-Octenoyl-CoA in the cytosol. (S)-Hydroxyoctanoyl-CoA hydro-lyase (EC 4.2.1.17), encoded by NZ_CP028918_1_3273665_3275830.
- (S)-Hydroxyhexanoyl-CoA <-> H2O + (2E)-Hexenoyl-CoA in the cytosol. (S)-Hydroxyhexanoyl-CoA hydro-lyase (EC 4.2.1.17), encoded by NZ_CP028918_1_3273665_3275830.
- NAD + 3alpha,7alpha,24-Trihydroxy-5beta-cholestanoyl-CoA <-> H+ + NADH + 3alpha,7alpha-Dihydroxy-5beta-24-oxocholestanoyl-CoA in the cytosol. 3alpha,7alpha,24-trihydroxy-5beta-cholestanoyl-CoA:NAD+ oxidoreductase (EC 1.1.1.35), encoded by NZ_CP028918_1_3273665_3275830.
- CoA + 3alpha,7alpha-Dihydroxy-5beta-24-oxocholestanoyl-CoA -> Propionyl-CoA + Chenodeoxyglycocholoyl-CoA in the cytosol. acetyl-CoA C-acyltransferase, putative / 3-ketoacyl-CoA thiolase, putative (EC 2.3.1.9, 2.3.1.16), no gene assigned.
- NAD + 3alpha,7alpha,12alpha,24-Tetrahydroxy-5beta-cholestanoyl-CoA <-> H+ + NADH + 3alpha,7alpha,12alpha-Trihydroxy-5beta-24-oxocholestanoyl-CoA in the cytosol. 3alpha,7alpha,12alpha,24-tetrahydroxy-5beta-cholestanoyl-CoA:NAD+ oxidoreductase (EC 1.1.1.35), encoded by NZ_CP028918_1_3273665_3275830.
- NAD + (24R,25R)-3alpha,7alpha,12alpha,24-Tetrahydroxy-5beta-cholestan-26- oyl-CoA <-> H+ + NADH + 3alpha,7alpha,12alpha-Trihydroxy-5beta-24-oxocholestanoyl-CoA in the cytosol. 3alpha,7alpha,12alpha,24-tetrahydroxy-5beta-cholestanoyl-CoA:NAD+ oxidoreductase (EC 1.1.1.35), encoded by NZ_CP028918_1_3273665_3275830.
- NAD + (Hydroxymethylphenyl)succinyl-CoA <-> H+ + NADH + Benzoylsuccinyl-CoA in the cytosol. (3S)-3-Hydroxyacyl-CoA:NAD+ oxidoreductase (EC 1.1.1.35), encoded by NZ_CP028918_1_3273665_3275830.
- H2O + cis-2-Methyl-5-isopropylhexa-2,5-dienoyl-CoA <-> 3-Hydroxy-2,6-dimethyl-5-methylene-heptanoyl-CoA in the cytosol. cis-2-Methyl-5-isopropylhexa-2,5-dienoyl-CoA hydro-lyase (EC 4.2.1.17), encoded by NZ_CP028918_1_3273665_3275830.
- H2O + trans-2-Methyl-5-isopropylhexa-2,5-dienoyl-CoA <-> 3-Hydroxy-2,6-dimethyl-5-methylene-heptanoyl-CoA in the cytosol. trans-2-Methyl-5-isopropylhexa-2,5-dienoyl-CoA hydro-lyase (EC 4.2.1.17), encoded by NZ_CP028918_1_3273665_3275830.
- H+ + NADH + 3-Oxoadipyl-CoA -> NAD + (3S)-3-Hydroxyadipyl-CoA in the cytosol. (S)-3-hydroxyacyl-CoA:NAD+ oxidoreductase (EC 1.1.1.35), encoded by NZ_CP028918_1_3273665_3275830.
- H2O + 5-Carboxy-2-pentenoyl-CoA <-> H+ + (3S)-3-Hydroxyadipyl-CoA in the cytosol. (3S)-3-hydroxyacyl-CoA hydro-lyase (EC 4.2.1.17), encoded by NZ_CP028918_1_3273665_3275830.
- (S)-3-Hydroxyacyl-CoA <-> H2O + trans-2-Enoyl-CoA in the cytosol. (3S)-3-Hydroxyacyl-CoA hydro-lyase (EC 4.2.1.17), encoded by NZ_CP028918_1_3273665_3275830.
- (R)-3-Hydroxyacyl-CoA <-> H2O + cis-2,3-Dehydroacyl-CoA in the cytosol. (3R)-3-Hydroxyacyl-CoA hydro-lyase (EC 4.2.1.17), encoded by NZ_CP028918_1_3273665_3275830.
- 3-Hydroxy-OPC8-CoA <-> H2O + trans-2-Enoyl-OPC8-CoA in the cytosol. rxn07679 (EC 4.2.1.17), encoded by NZ_CP028918_1_3273665_3275830.
- 3-Hydroxy-OPC6-CoA <-> H2O + trans-2-Enoyl-OPC6-CoA in the cytosol. rxn07683 (EC 4.2.1.17), encoded by NZ_CP028918_1_3273665_3275830.
- 3-Hydroxy-OPC4-CoA <-> H2O + trans-2-Enoyl-OPC4-CoA in the cytosol. rxn07687 (EC 4.2.1.17), encoded by NZ_CP028918_1_3273665_3275830.
- H2O + (2E)-5-Methylhexa-2,4-dienoyl-CoA <-> 3-Hydroxy-5-methylhex-4-enoyl-CoA in the cytosol. 3-hydroxy-5-methylhex-4-enoyl-CoA hydro-lyase (EC 4.2.1.17), encoded by NZ_CP028918_1_3273665_3275830.
- NAD + 3-Hydroxy-5-methylhex-4-enoyl-CoA <-> H+ + NADH + 5-Methyl-3-oxo-4-hexenoyl-CoA in the cytosol. 3-hydroxy-5-methylhex-4-enoyl-CoA:NAD+ oxidoreductase (EC 1.1.1.35), encoded by NZ_CP028918_1_3273665_3275830.
- (S)-3-Hydroxyoctadecanoyl-CoA <-> H2O + (2E)-Octadecenoyl-CoA in the cytosol. 3-hydroxyacyl-CoA dehydratase (3-hydroxyoctadecanoyl-CoA) (EC 4.2.1.17), encoded by NZ_CP028918_1_3273665_3275830.
- NAD + (S)-3-Hydroxyoctadecanoyl-CoA -> H+ + NADH + 3-Oxostearoyl-CoA in the cytosol. 3-hydroxyacyl-CoA dehydrogenase (3-oxooctadecanoyl-CoA) (EC 1.1.1.35), encoded by NZ_CP028918_1_3273665_3275830.
- CoA + 3-Oxostearoyl-CoA -> H+ + Acetyl-CoA + Palmitoyl-CoA in the cytosol. 3-ketoacyl-CoA thiolase (EC 2.3.1.9, 2.3.1.16), no gene assigned.
- H2O + H+ + Methacrylyl-CoA <-> 3-Hydroxyisobutyryl-CoA in the cytosol. Enoyl-CoA hydratase (EC 4.2.1.17), encoded by NZ_CP028918_1_3273665_3275830.
- NAD + (2R)-3-hydroxy-2-methylpropanoate <-> H+ + NADH + (2S)-2-methyl-3-oxopropanoate in the cytosol. 3-Hydroxy-2-methylpropanoate:NAD+ oxidoreductase (EC 1.1.1.35), encoded by NZ_CP028918_1_3273665_3275830.

Subsystem: benzoyl-CoA biosynthesis